A KEGG organism pathway
Organism: Paracoccus contaminans (Prokaryotes > Bacteria > Alphaproteobacteria > Paracoccus)
Projected from a reference pathway through KEGG orthologs, so not all of it need apply to this organism.

Genes:
* B0A89_11280: NADH pyrophosphatase [K03426; EC 3.6.1.22]
* B0A89_14095: FAD-binding oxidoreductase [K00803; EC 2.5.1.26]
* B0A89_03670: septum site-determining protein [K00830; EC 2.6.1.44, 2.6.1.45, 2.6.1.51]
* B0A89_02840: isocitrate dehydrogenase [K00031; EC 1.1.1.42]
* B0A89_11220: hydroxymethylglutaryl-CoA lyase [K01640; EC 4.1.3.4]
* B0A89_07970: catalase HPII [K03781; EC 1.11.1.6]
* B0A89_12075: hypothetical protein [K04565; EC 1.15.1.1]
* B0A89_06615: superoxide dismutase [K04564; EC 1.15.1.1]

Name of this pathway: Peroxisome - Paracoccus contaminans
KEGG pathway pcon04146
Class: Cellular Processes > Transport and catabolism

Peroxisomes are essential organelles that play a key role in redox signalling and lipid homeostasis. They contribute to many crucial metabolic processes such as fatty acid oxidation, biosynthesis of ether lipids and free radical detoxification. The biogenesis of peroxisomes starts with the early peroxins PEX3, PEX16 and PEX19 and proceeds via several steps. The import of membrane proteins into peroxisomes needs PEX19 for recognition, targeting and insertion via docking at PEX3. Matrix proteins in the cytosol are recognized by peroxisomal targeting signals (PTS) and transported to the docking complex at the peroxisomal membrane. Peroxisomes' deficiencies lead to severe and often fatal inherited peroxisomal disorders (PD). PDs are usually classified in two groups. The first group is disorders of peroxisome biogenesis which include Zellweger syndrome, and the second group is single peroxisomal enzyme deficiencies.
